A KEGG organism pathway
Organism: Tsuneonella dongtanensis (Prokaryotes > Bacteria > Alphaproteobacteria > Tsuneonella)
Projected from a reference pathway through KEGG orthologs, so not all of it need apply to this organism.

Reactions:
di-trans,poly-cis-Undecaprenyl diphosphate => di-trans,poly-cis-Undecaprenyl phosphate. di-trans,poly-cis-Undecaprenyl diphosphate + H2O <=> di-trans,poly-cis-Undecaprenyl phosphate + Orthophosphate (R05627, EC 3.6.1.27). Catalysed by undecaprenyl-diphosphatase: uppP (A6F68_00325); undecaprenyl-diphosphatase: A6F68_01964.
UDP-N-acetyl-alpha-D-glucosamine => UDP-2-acetamido-4-dehydro-2,6-dideoxyglucose. UDP-N-acetyl-alpha-D-glucosamine <=> UDP-2-acetamido-4-dehydro-2,6-dideoxyglucose + H2O (R10266, EC 4.2.1.135). Catalysed by UDP-N-acetylglucosamine 4,6-dehydratase: pglF (A6F68_00391).

The pathway described above: Teichoic acid biosynthesis - Tsuneonella dongtanensis
KEGG pathway ado00552
Class: Metabolism > Glycan biosynthesis and metabolism
